Organism: Acidithiobacillus caldus SM-1. Proteins placed by automatic annotation (unreviewed entries).

Member: cysteine desulfurase (EC 2.8.1.7). Genes: iscS (Atc_0827, F9ZLZ4)
  (sulfur carrier)-H + L-cysteine = (sulfur carrier)-SH + L-alanine [RHEA:43892]

Pathway: iron-sulfur cluster biosynthesis (cofactor biosynthesis) in Acidithiobacillus caldus SM-1.
